alpha-Linolenic acid metabolism - Bacillus rugosus
KEGG pathway bry00592
Organism: Bacillus rugosus (Prokaryotes > Bacteria > Bacilli > Bacillus)
Genes are placed on KEGG's reference pathway by orthology. The organism may not use every step.
Class: Metabolism > Lipid metabolism

[Reactions]
- 3-Oxo-OPC8-CoA => OPC6-CoA. OPC6-CoA + Acetyl-CoA <=> CoA + 3-Oxo-OPC8-CoA (R07891, EC 2.3.1.16). Catalysed by acetyl-CoA acyltransferase: M0696_16535.
- 3-Oxo-OPC6-CoA => OPC4-CoA. OPC4-CoA + Acetyl-CoA <=> CoA + 3-Oxo-OPC6-CoA (R07895, EC 2.3.1.16). Catalysed by acetyl-CoA acyltransferase: M0696_16535.
- 3-Oxo-OPC4-CoA => (+)-7-Isojasmonic acid CoA. (+)-7-Isojasmonic acid CoA + Acetyl-CoA <=> CoA + 3-Oxo-OPC4-CoA (R07899, EC 2.3.1.16). Catalysed by acetyl-CoA acyltransferase: M0696_16535.
